IMP biosynthesis via salvage pathway in Pterulicium gracile

Class: Purine metabolism. Proteins placed by automatic annotation (unreviewed entries).

Other members. Genes: BDV98DRAFT_598384 (A0A5C3Q0Y8)
